Protein glycosylation in Thermoproteus tenax Kra 1

Class: Protein modification. Proteins placed by automatic annotation (unreviewed entries).

Other members. Genes: TTX_0519 (G4RNP0)
